UDP-N-acetyl-alpha-D-glucosamine biosynthesis in Qipengyuania soli

Class: Nucleotide-sugar biosynthesis. Proteins placed by automatic annotation (unreviewed entries).

Sub-pathway: UDP-N-acetyl-alpha-D-glucosamine from N-acetyl-alpha-D-glucosamine 1-phosphate
Step 1 of 1: UDP-N-acetylglucosamine diphosphorylase (EC 2.7.7.23); glucosamine-1-phosphate N-acetyltransferase (EC 2.3.1.157). Genes: glmU (IRL76_08605, A0A7S8F7A5)
  N-acetyl-alpha-D-glucosamine 1-phosphate + UTP + H(+) = UDP-N-acetyl-alpha-D-glucosamine + diphosphate [RHEA:13509]
  alpha-D-glucosamine 1-phosphate + acetyl-CoA = N-acetyl-alpha-D-glucosamine 1-phosphate + CoA + H(+) [RHEA:13725]
